# Lj5g3v0769560 targets

Organism: Lotus japonicus
Source: PlantRegMap
Method: promoter scan with the factor's binding motif, no further support

Genes with the motif in their promoter (1892):
Lj0g3v0000569, Lj0g3v0002469, Lj0g3v0002819, Lj0g3v0003019, Lj0g3v0003129, Lj0g3v0003399, Lj0g3v0003539, Lj0g3v0003739, Lj0g3v0003799, Lj0g3v0004339, Lj0g3v0004469, Lj0g3v0005319, Lj0g3v0006219, Lj0g3v0006319, Lj0g3v0007399, Lj0g3v0007529, Lj0g3v0007629, Lj0g3v0007639, Lj0g3v0008259, Lj0g3v0008799, Lj0g3v0008879, Lj0g3v0008899, Lj0g3v0008959, Lj0g3v0010099, Lj0g3v0010679,
Lj0g3v0011029, Lj0g3v0011049, Lj0g3v0011249, Lj0g3v0011599, Lj0g3v0011969, Lj0g3v0012459, Lj0g3v0012649, Lj0g3v0012699, Lj0g3v0013299, Lj0g3v0014029, Lj0g3v0014159, Lj0g3v0014419, Lj0g3v0014449, Lj0g3v0015299, Lj0g3v0015679, Lj0g3v0015729, Lj0g3v0015789, Lj0g3v0015969, Lj0g3v0015999, Lj0g3v0016089, Lj0g3v0016099, Lj0g3v0017429, Lj0g3v0017629, Lj0g3v0018089, Lj0g3v0018349,
Lj0g3v0018359, Lj0g3v0018959, Lj0g3v0019919, Lj0g3v0020249, Lj0g3v0020279, Lj0g3v0021549, Lj0g3v0021699, Lj0g3v0021979, Lj0g3v0022439, Lj0g3v0023549, Lj0g3v0023679, Lj0g3v0023719, Lj0g3v0032279, Lj0g3v0032489, Lj0g3v0032499, Lj0g3v0032869, Lj0g3v0032979, Lj0g3v0033789, Lj0g3v0034059, Lj0g3v0034079, Lj0g3v0034479, Lj0g3v0034489, Lj0g3v0034519, Lj0g3v0034659, Lj0g3v0034719,
Lj0g3v0035209, Lj0g3v0035339, Lj0g3v0035509, Lj0g3v0035959, Lj0g3v0035999, Lj0g3v0036079, Lj0g3v0036129, Lj0g3v0036219, Lj0g3v0036459, Lj0g3v0036469, Lj0g3v0036479, Lj0g3v0037489, Lj0g3v0037529, Lj0g3v0037749, Lj0g3v0038199, Lj0g3v0038559, Lj0g3v0039039, Lj0g3v0039129, Lj0g3v0039699, Lj0g3v0039779, Lj0g3v0039929, Lj0g3v0040579, Lj0g3v0041159, Lj0g3v0041229, Lj0g3v0042219,
Lj0g3v0042959, Lj0g3v0043589, Lj0g3v0043709, Lj0g3v0044089, Lj0g3v0044469, Lj0g3v0044519, Lj0g3v0044629, Lj0g3v0045419, Lj0g3v0045619, Lj0g3v0046729, Lj0g3v0046799, Lj0g3v0047239, Lj0g3v0047999, Lj0g3v0049229, Lj0g3v0049419, Lj0g3v0049979, Lj0g3v0054619, Lj0g3v0054629, Lj0g3v0055059, Lj0g3v0055129, Lj0g3v0055729, Lj0g3v0055749, Lj0g3v0055859, Lj0g3v0056009, Lj0g3v0056589,
Lj0g3v0056819, Lj0g3v0056839, Lj0g3v0056989, Lj0g3v0057709, Lj0g3v0059339, Lj0g3v0059579, Lj0g3v0059729, Lj0g3v0059879, Lj0g3v0060329, Lj0g3v0061289, Lj0g3v0061899, Lj0g3v0062589, Lj0g3v0062679, Lj0g3v0063939, Lj0g3v0063969, Lj0g3v0065099, Lj0g3v0066379, Lj0g3v0067859, Lj0g3v0068509, Lj0g3v0069719, Lj0g3v0069729, Lj0g3v0070429, Lj0g3v0070729, Lj0g3v0071509, Lj0g3v0071819,
Lj0g3v0071879, Lj0g3v0073459, Lj0g3v0073669, Lj0g3v0073739, Lj0g3v0074429, Lj0g3v0074619, Lj0g3v0075869, Lj0g3v0076259, Lj0g3v0076329, Lj0g3v0076669, Lj0g3v0076679, Lj0g3v0076689, Lj0g3v0077619, Lj0g3v0079219, Lj0g3v0079239, Lj0g3v0079649, Lj0g3v0079659, Lj0g3v0079909, Lj0g3v0080339, Lj0g3v0080489, Lj0g3v0080499, Lj0g3v0082059, Lj0g3v0082069, Lj0g3v0082079, Lj0g3v0082239,
Lj0g3v0082399, Lj0g3v0082509, Lj0g3v0082799, Lj0g3v0082909, Lj0g3v0082919, Lj0g3v0082929, Lj0g3v0083519, Lj0g3v0083939, Lj0g3v0084419, Lj0g3v0085079, Lj0g3v0085599, Lj0g3v0085909, Lj0g3v0086159, Lj0g3v0086219, Lj0g3v0086449, Lj0g3v0087269, Lj0g3v0088489, Lj0g3v0089599, Lj0g3v0089619, Lj0g3v0090189, Lj0g3v0090409, Lj0g3v0090429, Lj0g3v0090969, Lj0g3v0091549, Lj0g3v0092239,
Lj0g3v0092329, Lj0g3v0092359, Lj0g3v0093539, Lj0g3v0093759, Lj0g3v0095089, Lj0g3v0096069, Lj0g3v0096249, Lj0g3v0096259, Lj0g3v0096329, Lj0g3v0096529, Lj0g3v0096849, Lj0g3v0097699, Lj0g3v0097709, Lj0g3v0098489, Lj0g3v0098499, Lj0g3v0099059, Lj0g3v0099329, Lj0g3v0099489, Lj0g3v0099499, Lj0g3v0099789, Lj0g3v0099799, Lj0g3v0099979, Lj0g3v0100289, Lj0g3v0102039, Lj0g3v0102319,
Lj0g3v0102469, Lj0g3v0102739, Lj0g3v0104359, Lj0g3v0104459, Lj0g3v0104589, Lj0g3v0105559, Lj0g3v0105569, Lj0g3v0107369, Lj0g3v0107519, Lj0g3v0107549, Lj0g3v0107659, Lj0g3v0108499, Lj0g3v0109599, Lj0g3v0109609, Lj0g3v0109879, Lj0g3v0110919, Lj0g3v0111229, Lj0g3v0111259, Lj0g3v0111269, Lj0g3v0111439, Lj0g3v0111449, Lj0g3v0111459, Lj0g3v0112169, Lj0g3v0112369, Lj0g3v0112629,
Lj0g3v0112919, Lj0g3v0113109, Lj0g3v0113409, Lj0g3v0113509, Lj0g3v0115449, Lj0g3v0115789, Lj0g3v0116809, Lj0g3v0117449, Lj0g3v0119249, Lj0g3v0119599, Lj0g3v0121199, Lj0g3v0121769, Lj0g3v0121779, Lj0g3v0122399, Lj0g3v0122409, Lj0g3v0123119, Lj0g3v0123389, Lj0g3v0124009, Lj0g3v0124339, Lj0g3v0124739, Lj0g3v0124809, Lj0g3v0125019, Lj0g3v0125309, Lj0g3v0125389, Lj0g3v0125479,
Lj0g3v0125489, Lj0g3v0125679, Lj0g3v0126319, Lj0g3v0126499, Lj0g3v0126789, Lj0g3v0126799, Lj0g3v0126859, Lj0g3v0126889, Lj0g3v0127379, Lj0g3v0127769, Lj0g3v0127779, Lj0g3v0127889, Lj0g3v0129139, Lj0g3v0129439, Lj0g3v0129469, Lj0g3v0130049, Lj0g3v0130889, Lj0g3v0130989, Lj0g3v0131029, Lj0g3v0132059, Lj0g3v0133159, Lj0g3v0133319, Lj0g3v0133899, Lj0g3v0134609, Lj0g3v0134709,
Lj0g3v0134939, Lj0g3v0135089, Lj0g3v0135159, Lj0g3v0135599, Lj0g3v0135839, Lj0g3v0135909, Lj0g3v0136169, Lj0g3v0136359, Lj0g3v0136379, Lj0g3v0138399, Lj0g3v0139069, Lj0g3v0139079, Lj0g3v0140629, Lj0g3v0140639, Lj0g3v0140749, Lj0g3v0140849, Lj0g3v0141529, Lj0g3v0141849, Lj0g3v0141859, Lj0g3v0142439, Lj0g3v0143199, Lj0g3v0143259, Lj0g3v0143389, Lj0g3v0144259, Lj0g3v0144959,
Lj0g3v0145349, Lj0g3v0145369, Lj0g3v0145959, Lj0g3v0147489, Lj0g3v0147709, Lj0g3v0148169, Lj0g3v0148279, Lj0g3v0149879, Lj0g3v0150239, Lj0g3v0151539, Lj0g3v0151839, Lj0g3v0152119, Lj0g3v0152599, Lj0g3v0153249, Lj0g3v0153679, Lj0g3v0153999, Lj0g3v0154859, Lj0g3v0154919, Lj0g3v0155229, Lj0g3v0155299, Lj0g3v0155499, Lj0g3v0156039, Lj0g3v0156399, Lj0g3v0156739, Lj0g3v0156959,
Lj0g3v0157339, Lj0g3v0157759, Lj0g3v0158739, Lj0g3v0158809, Lj0g3v0158819, Lj0g3v0159279, Lj0g3v0160609, Lj0g3v0161049, Lj0g3v0161059, Lj0g3v0161909, Lj0g3v0162159, Lj0g3v0162489, Lj0g3v0164289, Lj0g3v0164509, Lj0g3v0165079, Lj0g3v0166149, Lj0g3v0166649, Lj0g3v0166979, Lj0g3v0172449, Lj0g3v0172659, Lj0g3v0173079, Lj0g3v0173719, Lj0g3v0173749, Lj0g3v0174199, Lj0g3v0174799,
Lj0g3v0175499, Lj0g3v0175759, Lj0g3v0175779, Lj0g3v0176039, Lj0g3v0176069, Lj0g3v0176529, Lj0g3v0176749, Lj0g3v0177149, Lj0g3v0177219, Lj0g3v0177669, Lj0g3v0177979, Lj0g3v0178429, Lj0g3v0178889, Lj0g3v0178959, Lj0g3v0179039, Lj0g3v0181359, Lj0g3v0181549, Lj0g3v0181559, Lj0g3v0181569, Lj0g3v0182009, Lj0g3v0182059, Lj0g3v0183819, Lj0g3v0184479, Lj0g3v0184709, Lj0g3v0185329,
Lj0g3v0185489, Lj0g3v0185919, Lj0g3v0186209, Lj0g3v0186339, Lj0g3v0186369, Lj0g3v0186459, Lj0g3v0186469, Lj0g3v0186639, Lj0g3v0188129, Lj0g3v0188299, Lj0g3v0189049, Lj0g3v0189079, Lj0g3v0189629, Lj0g3v0190609, Lj0g3v0192119, Lj0g3v0192399, Lj0g3v0192419, Lj0g3v0192429, Lj0g3v0192839, Lj0g3v0192999, Lj0g3v0193139, Lj0g3v0193239, Lj0g3v0194459, Lj0g3v0194739, Lj0g3v0195439,
Lj0g3v0195459, Lj0g3v0195669, Lj0g3v0195909, Lj0g3v0196249, Lj0g3v0196379, Lj0g3v0196819, Lj0g3v0197489, Lj0g3v0198169, Lj0g3v0198179, Lj0g3v0198569, Lj0g3v0199229, Lj0g3v0199339, Lj0g3v0199349, Lj0g3v0199459, Lj0g3v0200129, Lj0g3v0200349, Lj0g3v0200959, Lj0g3v0201919, Lj0g3v0202729, Lj0g3v0203529, Lj0g3v0203599, Lj0g3v0204039, Lj0g3v0204429, Lj0g3v0204939, Lj0g3v0206399,
Lj0g3v0207009, Lj0g3v0207149, Lj0g3v0209279, Lj0g3v0209659, Lj0g3v0210309, Lj0g3v0210359, Lj0g3v0210579, Lj0g3v0210939, Lj0g3v0211339, Lj0g3v0211579, Lj0g3v0212359, Lj0g3v0213089, Lj0g3v0214469, Lj0g3v0214849, Lj0g3v0214879, Lj0g3v0214889, Lj0g3v0215119, Lj0g3v0216239, Lj0g3v0216339, Lj0g3v0216349, Lj0g3v0216779, Lj0g3v0216859, Lj0g3v0218169, Lj0g3v0219469, Lj0g3v0219529,
Lj0g3v0219899, Lj0g3v0219939, Lj0g3v0219989, Lj0g3v0222139, Lj0g3v0223179, Lj0g3v0224229, Lj0g3v0226099, Lj0g3v0226609, Lj0g3v0227009, Lj0g3v0227039, Lj0g3v0227049, Lj0g3v0229029, Lj0g3v0229219, Lj0g3v0229269, Lj0g3v0229279, Lj0g3v0229319, Lj0g3v0229889, Lj0g3v0229909, Lj0g3v0229919, Lj0g3v0230509, Lj0g3v0230999, Lj0g3v0231339, Lj0g3v0233379, Lj0g3v0234029, Lj0g3v0235759,
Lj0g3v0236359, Lj0g3v0236699, Lj0g3v0236929, Lj0g3v0237249, Lj0g3v0237279, Lj0g3v0237289, Lj0g3v0237469, Lj0g3v0240219, Lj0g3v0240569, Lj0g3v0240609, Lj0g3v0241069, Lj0g3v0241079, Lj0g3v0241089, Lj0g3v0241289, Lj0g3v0241299, Lj0g3v0242079, Lj0g3v0242599, Lj0g3v0242739, Lj0g3v0242799, Lj0g3v0242849, Lj0g3v0243539, Lj0g3v0243549, Lj0g3v0243789, Lj0g3v0243809, Lj0g3v0244109,
Lj0g3v0245089, Lj0g3v0245119, Lj0g3v0245309, Lj0g3v0245449, Lj0g3v0245529, Lj0g3v0246529, Lj0g3v0246879, Lj0g3v0246889, Lj0g3v0247589, Lj0g3v0247639, Lj0g3v0248059, Lj0g3v0248289, Lj0g3v0248479, Lj0g3v0248559, Lj0g3v0249089, Lj0g3v0249329, Lj0g3v0249549, Lj0g3v0249629, Lj0g3v0249649, Lj0g3v0250419, Lj0g3v0251339, Lj0g3v0251879, Lj0g3v0251909, Lj0g3v0252139, Lj0g3v0252239,
Lj0g3v0252259, Lj0g3v0252439, Lj0g3v0252559, Lj0g3v0252569, Lj0g3v0252579, Lj0g3v0252789, Lj0g3v0253979, Lj0g3v0253999, Lj0g3v0254089, Lj0g3v0254119, Lj0g3v0255449, Lj0g3v0257049, Lj0g3v0257979, Lj0g3v0258529, Lj0g3v0258559, Lj0g3v0258829, Lj0g3v0259699, Lj0g3v0260159, Lj0g3v0262819, Lj0g3v0264459, Lj0g3v0264819, Lj0g3v0265839, Lj0g3v0265859, Lj0g3v0266919, Lj0g3v0267039,
Lj0g3v0267059, Lj0g3v0267259, Lj0g3v0268079, Lj0g3v0268939, Lj0g3v0268999, Lj0g3v0269169, Lj0g3v0269689, Lj0g3v0270059, Lj0g3v0270629, Lj0g3v0271379, Lj0g3v0271469, Lj0g3v0271799, Lj0g3v0272059, Lj0g3v0272319, Lj0g3v0272329, Lj0g3v0273419, Lj0g3v0273529, Lj0g3v0273939, Lj0g3v0274369, Lj0g3v0274439, Lj0g3v0275039, Lj0g3v0276289, Lj0g3v0276999, Lj0g3v0277189, Lj0g3v0278739,
Lj0g3v0278749, Lj0g3v0280719, Lj0g3v0281639, Lj0g3v0282179, Lj0g3v0282369, Lj0g3v0282769, Lj0g3v0283109, Lj0g3v0283279, Lj0g3v0283369, Lj0g3v0283379, Lj0g3v0283879, Lj0g3v0284179, Lj0g3v0284239, Lj0g3v0284329, Lj0g3v0284359, Lj0g3v0284469, Lj0g3v0284569, Lj0g3v0284849, Lj0g3v0285439, Lj0g3v0285889, Lj0g3v0286569, Lj0g3v0286579, Lj0g3v0286619, Lj0g3v0287159, Lj0g3v0288059,
Lj0g3v0288149, Lj0g3v0288349, Lj0g3v0288359, Lj1g3v0013410, Lj1g3v0050990, Lj1g3v0052600, Lj1g3v0095270, Lj1g3v0095290, Lj1g3v0112670, Lj1g3v0112900, Lj1g3v0114200, Lj1g3v0116680, Lj1g3v0117810, Lj1g3v0129700, Lj1g3v0130080, Lj1g3v0173680, Lj1g3v0174730, Lj1g3v0213230, Lj1g3v0244500, Lj1g3v0244560, Lj1g3v0247920, Lj1g3v0264220, Lj1g3v0268940, Lj1g3v0268960, Lj1g3v0270430,
Lj1g3v0317950, Lj1g3v0317970, Lj1g3v0318050, Lj1g3v0318060, Lj1g3v0318740, Lj1g3v0318750, Lj1g3v0330960, Lj1g3v0385510, Lj1g3v0395840, Lj1g3v0411340, Lj1g3v0411450, Lj1g3v0414850, Lj1g3v0415160, Lj1g3v0415680, Lj1g3v0415700, Lj1g3v0415710, Lj1g3v0416230, Lj1g3v0465670, Lj1g3v0476730, Lj1g3v0489000, Lj1g3v0489020, Lj1g3v0579660, Lj1g3v0579690, Lj1g3v0593130, Lj1g3v0604870,
Lj1g3v0604990, Lj1g3v0606350, Lj1g3v0627540, Lj1g3v0627680, Lj1g3v0651960, Lj1g3v0652050, Lj1g3v0682850.5, Lj1g3v0695080, Lj1g3v0695090, Lj1g3v0725860, Lj1g3v0764340, Lj1g3v0785920, Lj1g3v0786100, Lj1g3v0786140, Lj1g3v0786170, Lj1g3v0786210, Lj1g3v0807620, Lj1g3v0808630, Lj1g3v0828070, Lj1g3v0841280, Lj1g3v0841410, Lj1g3v0841550, Lj1g3v0841650, Lj1g3v0984120, Lj1g3v0984240,
Lj1g3v0984310, Lj1g3v0984540, Lj1g3v1049420, Lj1g3v1063590, Lj1g3v1074620, Lj1g3v1078860, Lj1g3v1078890, Lj1g3v1091330, Lj1g3v1134090, Lj1g3v1147590, Lj1g3v1147610, Lj1g3v1148630, Lj1g3v1180840, Lj1g3v1181880, Lj1g3v1181940, Lj1g3v1182050, Lj1g3v1182110, Lj1g3v1183590, Lj1g3v1222470, Lj1g3v1300570, Lj1g3v1300620, Lj1g3v1316930, Lj1g3v1316940, Lj1g3v1316990, Lj1g3v1380870,
Lj1g3v1380960, Lj1g3v1381000, Lj1g3v1385170, Lj1g3v1386570, Lj1g3v1398200, Lj1g3v1486310, Lj1g3v1501540, Lj1g3v1525950, Lj1g3v1526050, Lj1g3v1598120, Lj1g3v1648870, Lj1g3v1650150, Lj1g3v1686640, Lj1g3v1686660, Lj1g3v1686680, Lj1g3v1686690, Lj1g3v1686790, Lj1g3v1718980, Lj1g3v1732290, Lj1g3v1733490, Lj1g3v1767760, Lj1g3v1786180, Lj1g3v1787910, Lj1g3v1810060, Lj1g3v1815350,
Lj1g3v1817690, Lj1g3v1914960, Lj1g3v1916030, Lj1g3v1930190, Lj1g3v1991570, Lj1g3v2023020, Lj1g3v2035190, Lj1g3v2040870, Lj1g3v2050890, Lj1g3v2063050, Lj1g3v2063180, Lj1g3v2063240, Lj1g3v2065420, Lj1g3v2068700, Lj1g3v2082100, Lj1g3v2095720, Lj1g3v2110470, Lj1g3v2110600, Lj1g3v2126090, Lj1g3v2126100, Lj1g3v2126110, Lj1g3v2140850, Lj1g3v2140860, Lj1g3v2141040, Lj1g3v2172850,
Lj1g3v2184150, Lj1g3v2227470, Lj1g3v2264950, Lj1g3v2267230, Lj1g3v2295240, Lj1g3v2297550, Lj1g3v2297570, Lj1g3v2297580, Lj1g3v2297620, Lj1g3v2313040, Lj1g3v2313050, Lj1g3v2315260, Lj1g3v2315270, Lj1g3v2358970, Lj1g3v2358990, Lj1g3v2372290, Lj1g3v2372320, Lj1g3v2416600, Lj1g3v2416610, Lj1g3v2417660, Lj1g3v2432900, Lj1g3v2432910, Lj1g3v2450170, Lj1g3v2535020, Lj1g3v2557420,
Lj1g3v2580820, Lj1g3v2582190, Lj1g3v2611420, Lj1g3v2611580, Lj1g3v2636120, Lj1g3v2656180, Lj1g3v2658230, Lj1g3v2809400, Lj1g3v2922850, Lj1g3v2922890, Lj1g3v2923180, Lj1g3v2938570, Lj1g3v2979170, Lj1g3v2996640, Lj1g3v3022270, Lj1g3v3023830, Lj1g3v3040480, Lj1g3v3040490, Lj1g3v3041520, Lj1g3v3053810, Lj1g3v3063870, Lj1g3v3063980, Lj1g3v3103800, Lj1g3v3116570, Lj1g3v3172220,
Lj1g3v3182320, Lj1g3v3182330, Lj1g3v3182430, Lj1g3v3182440, Lj1g3v3183500, Lj1g3v3268860, Lj1g3v3317290, Lj1g3v3328930, Lj1g3v3328940, Lj1g3v3329700, Lj1g3v3329860, Lj1g3v3330620, Lj1g3v3343890, Lj1g3v3368880, Lj1g3v3382520, Lj1g3v3384730, Lj1g3v3404470, Lj1g3v3407700, Lj1g3v3438860, Lj1g3v3438960, Lj1g3v3443750, Lj1g3v3444280, Lj1g3v3556870, Lj1g3v3641850, Lj1g3v3642090,
Lj1g3v3642110, Lj1g3v3642120, Lj1g3v3690190, Lj1g3v3704960, Lj1g3v3716240, Lj1g3v3768310, Lj1g3v3834290, Lj1g3v3834300, Lj1g3v3834330, Lj1g3v3847290, Lj1g3v3847460, Lj1g3v3891870, Lj1g3v3902480, Lj1g3v3904250, Lj1g3v3904490, Lj1g3v3905680, Lj1g3v3917970, Lj1g3v3944800, Lj1g3v3948030, Lj1g3v3948110, Lj1g3v3964730, Lj1g3v3975040, Lj1g3v3975460, Lj1g3v3975550, Lj1g3v3975850,
Lj1g3v3975860, Lj1g3v4047340, Lj1g3v4059190, Lj1g3v4069200, Lj1g3v4080580, Lj1g3v4081920, Lj1g3v4103590, Lj1g3v4107100, Lj1g3v4127450, Lj1g3v4139530, Lj1g3v4139560, Lj1g3v4226720, Lj1g3v4226840, Lj1g3v4253340, Lj1g3v4276560, Lj1g3v4276570, Lj1g3v4288990, Lj1g3v4289000, Lj1g3v4289010, Lj1g3v4289020, Lj1g3v4289080, Lj1g3v4316400, Lj1g3v4317620, Lj1g3v4317660, Lj1g3v4328830,
Lj1g3v4382260, Lj1g3v4405450, Lj1g3v4419910, Lj1g3v4434220, Lj1g3v4435530, Lj1g3v4447020, Lj1g3v4450470, Lj1g3v4451560, Lj1g3v4515900, Lj1g3v4538800, Lj1g3v4551280, Lj1g3v4551330, Lj1g3v4565020, Lj1g3v4575230, Lj1g3v4576290, Lj1g3v4578390, Lj1g3v4578970, Lj1g3v4578980, Lj1g3v4579040, Lj1g3v4579420, Lj1g3v4579430, Lj1g3v4590810, Lj1g3v4590820, Lj1g3v4590880, Lj1g3v4593280,
Lj1g3v4692880.3, Lj1g3v4694320, Lj1g3v4695510, Lj1g3v4699680, Lj1g3v4714110, Lj1g3v4764270, Lj1g3v4765230, Lj1g3v4790920, Lj1g3v4803210, Lj1g3v4806320, Lj1g3v4807410, Lj1g3v4820040, Lj1g3v4830470, Lj1g3v4831720, Lj1g3v4831750, Lj1g3v4862850, Lj1g3v4865430, Lj1g3v4916370, Lj1g3v4916380, Lj1g3v4919910, Lj1g3v4921040, Lj1g3v4921060.3, Lj1g3v4931160, Lj1g3v4931780, Lj1g3v4955030,
Lj1g3v4955040, Lj1g3v4955220, Lj1g3v4955320, Lj1g3v4955340, Lj1g3v4955520, Lj1g3v4957710, Lj1g3v4995160, Lj1g3v4996170, Lj1g3v4997230, Lj1g3v4998380, Lj1g3v5021010, Lj1g3v5021070, Lj1g3v5021090, Lj1g3v5021100, Lj1g3v5021190, Lj1g3v5060400, Lj1g3v5060760, Lj1g3v5060820, Lj1g3v5061350, Lj1g3v5061360, Lj2g3v0027990, Lj2g3v0039240, Lj2g3v0044810, Lj2g3v0059650, Lj2g3v0063640,
Lj2g3v0091210, Lj2g3v0156940, Lj2g3v0167130, Lj2g3v0226940, Lj2g3v0227140, Lj2g3v0227180, Lj2g3v0276540, Lj2g3v0276730, Lj2g3v0276760, Lj2g3v0286830, Lj2g3v0319160, Lj2g3v0360220, Lj2g3v0523280, Lj2g3v0523460, Lj2g3v0571430, Lj2g3v0581810, Lj2g3v0582820, Lj2g3v0604240, Lj2g3v0620880, Lj2g3v0621130, Lj2g3v0621200, Lj2g3v0621230, Lj2g3v0621670, Lj2g3v0632480, Lj2g3v0635880,
Lj2g3v0636030, Lj2g3v0636280, Lj2g3v0658150, Lj2g3v0661390, Lj2g3v0661640, Lj2g3v0694650, Lj2g3v0704960, Lj2g3v0704970, Lj2g3v0754310, Lj2g3v0766450, Lj2g3v0766500, Lj2g3v0766510, Lj2g3v0777240, Lj2g3v0777260, Lj2g3v0782650, Lj2g3v0808910, Lj2g3v0824780, Lj2g3v0850020, Lj2g3v0889190, Lj2g3v0907510, Lj2g3v0911720, Lj2g3v0911730, Lj2g3v0914270, Lj2g3v0915120, Lj2g3v0932670,
Lj2g3v0932720, Lj2g3v0934040, Lj2g3v0945240, Lj2g3v1010180, Lj2g3v1014410, Lj2g3v1014420, Lj2g3v1019930, Lj2g3v1022120, Lj2g3v1022280, Lj2g3v1022590, Lj2g3v1022630, Lj2g3v1022790, Lj2g3v1022990, Lj2g3v1024310, Lj2g3v1034340, Lj2g3v1034370, Lj2g3v1058230, Lj2g3v1079600, Lj2g3v1105240, Lj2g3v1131680, Lj2g3v1172610, Lj2g3v1195260, Lj2g3v1195270, Lj2g3v1195300, Lj2g3v1196630,
Lj2g3v1196660, Lj2g3v1201280, Lj2g3v1215580, Lj2g3v1241160, Lj2g3v1241170, Lj2g3v1295260, Lj2g3v1296280, Lj2g3v1326360, Lj2g3v1337600, Lj2g3v1337610, Lj2g3v1349260, Lj2g3v1349290, Lj2g3v1366120, Lj2g3v1378810, Lj2g3v1415080, Lj2g3v1436860, Lj2g3v1436870, Lj2g3v1437160, Lj2g3v1438420, Lj2g3v1467930, Lj2g3v1468020, Lj2g3v1468450, Lj2g3v1469810, Lj2g3v1510580, Lj2g3v1522960,
Lj2g3v1522970, Lj2g3v1536230, Lj2g3v1560790, Lj2g3v1574130, Lj2g3v1647790, Lj2g3v1649160, Lj2g3v1659470, Lj2g3v1670880, Lj2g3v1670970, Lj2g3v1695250, Lj2g3v1705480, Lj2g3v1729100, Lj2g3v1733400, Lj2g3v1734650, Lj2g3v1758450, Lj2g3v1816230, Lj2g3v1903270, Lj2g3v1903290, Lj2g3v1979700, Lj2g3v1985020, Lj2g3v1985220, Lj2g3v1985230, Lj2g3v1985260, Lj2g3v2001540, Lj2g3v2001560,
Lj2g3v2001870, Lj2g3v2001880, Lj2g3v2002790, Lj2g3v2002930, Lj2g3v2017420, Lj2g3v2087820, Lj2g3v2125590, Lj2g3v2125870, Lj2g3v2171710, Lj2g3v2173000, Lj2g3v2291670, Lj2g3v2316290, Lj2g3v2339470, Lj2g3v2365850, Lj2g3v2365880, Lj2g3v2376960, Lj2g3v2400270, Lj2g3v2400280, Lj2g3v2414770, Lj2g3v2415020, Lj2g3v2447110, Lj2g3v2474520, Lj2g3v2507870, Lj2g3v2522130, Lj2g3v2535450,
Lj2g3v2538590, Lj2g3v2610960, Lj2g3v2610990, Lj2g3v2646170, Lj2g3v2661800, Lj2g3v2672890, Lj2g3v2688010, Lj2g3v2726500, Lj2g3v2771240, Lj2g3v2843460, Lj2g3v2843470, Lj2g3v2878250, Lj2g3v2900180, Lj2g3v2900190, Lj2g3v2904660, Lj2g3v2904840, Lj2g3v2937470, Lj2g3v2971720, Lj2g3v2985990, Lj2g3v3007280, Lj2g3v3007580, Lj2g3v3018600, Lj2g3v3022970, Lj2g3v3034040, Lj2g3v3058550,
Lj2g3v3058630, Lj2g3v3106090, Lj2g3v3125470, Lj2g3v3220790, Lj2g3v3223970, Lj2g3v3224240, Lj2g3v3318910, Lj2g3v3319020, Lj2g3v3319030, Lj2g3v3319300, Lj2g3v3337810, Lj2g3v3338970, Lj2g3v3339110, Lj2g3v3339130, Lj2g3v3339430, Lj2g3v3413380, Lj3g3v0000010, Lj3g3v0040860, Lj3g3v0044220, Lj3g3v0115900, Lj3g3v0290000, Lj3g3v0290380, Lj3g3v0323240, Lj3g3v0336740, Lj3g3v0422700,
Lj3g3v0423830, Lj3g3v0423840, Lj3g3v0423850, Lj3g3v0423860, Lj3g3v0423870, Lj3g3v0424010, Lj3g3v0424030, Lj3g3v0427280, Lj3g3v0427310, Lj3g3v0429220, Lj3g3v0429250, Lj3g3v0429260, Lj3g3v0429560, Lj3g3v0461090, Lj3g3v0461210, Lj3g3v0461260, Lj3g3v0461270, Lj3g3v0463520, Lj3g3v0465920, Lj3g3v0488370, Lj3g3v0488410, Lj3g3v0599550, Lj3g3v0614760, Lj3g3v0666880, Lj3g3v0681730,
Lj3g3v0718250, Lj3g3v0718260, Lj3g3v0718350, Lj3g3v0718530, Lj3g3v0744710, Lj3g3v0744720, Lj3g3v0755020, Lj3g3v0755170, Lj3g3v0755240, Lj3g3v0755300, Lj3g3v0755340, Lj3g3v0755660, Lj3g3v0765910, Lj3g3v0797410, Lj3g3v0797450, Lj3g3v0797550, Lj3g3v0821330, Lj3g3v0824590, Lj3g3v0824610, Lj3g3v0824900, Lj3g3v0893750, Lj3g3v0894890, Lj3g3v0933430, Lj3g3v0935540, Lj3g3v0937700,
Lj3g3v0937960, Lj3g3v0948450, Lj3g3v0948860, Lj3g3v0948900, Lj3g3v0948960, Lj3g3v0948970, Lj3g3v0950140, Lj3g3v0965530, Lj3g3v0965610, Lj3g3v0965850, Lj3g3v0966160, Lj3g3v0966720, Lj3g3v1011100, Lj3g3v1011110, Lj3g3v1015510, Lj3g3v1038670, Lj3g3v1061370, Lj3g3v1064730, Lj3g3v1064840, Lj3g3v1075150, Lj3g3v1089450, Lj3g3v1204560, Lj3g3v1297030, Lj3g3v1339010, Lj3g3v1340330,
Lj3g3v1403980, Lj3g3v1411760, Lj3g3v1472520, Lj3g3v1475650, Lj3g3v1507230, Lj3g3v1507250, Lj3g3v1507300, Lj3g3v1517410, Lj3g3v1517440, Lj3g3v1517480, Lj3g3v1528070, Lj3g3v1567740, Lj3g3v1571300, Lj3g3v1631730, Lj3g3v1631750, Lj3g3v1631930, Lj3g3v1770600, Lj3g3v1770610, Lj3g3v1770630, Lj3g3v1789090, Lj3g3v1820580, Lj3g3v1820590, Lj3g3v1820600, Lj3g3v1831920, Lj3g3v1831930,
Lj3g3v1834170, Lj3g3v1855790, Lj3g3v1866030, Lj3g3v1918750, Lj3g3v1933130, Lj3g3v1953350, Lj3g3v1983470, Lj3g3v2027120, Lj3g3v2027130, Lj3g3v2027330, Lj3g3v2039980, Lj3g3v2043280, Lj3g3v2062670, Lj3g3v2063820, Lj3g3v2118220, Lj3g3v2168400, Lj3g3v2168410, Lj3g3v2210320, Lj3g3v2225730, Lj3g3v2247150, Lj3g3v2282430, Lj3g3v2284470, Lj3g3v2286550, Lj3g3v2309700, Lj3g3v2315240,
Lj3g3v2315510, Lj3g3v2315520, Lj3g3v2320570, Lj3g3v2320620, Lj3g3v2386570, Lj3g3v2515260, Lj3g3v2515270, Lj3g3v2575760, Lj3g3v2575860, Lj3g3v2576540, Lj3g3v2576880, Lj3g3v2579320, Lj3g3v2589360, Lj3g3v2613490, Lj3g3v2623510, Lj3g3v2655640, Lj3g3v2662000, Lj3g3v2668600, Lj3g3v2719840, Lj3g3v2720250, Lj3g3v2735020, Lj3g3v2735030, Lj3g3v2739670, Lj3g3v2767180, Lj3g3v2769430,
Lj3g3v2780570, Lj3g3v2809050, Lj3g3v2809060, Lj3g3v2809310, Lj3g3v2809620, Lj3g3v2809890, Lj3g3v2848740, Lj3g3v2886950, Lj3g3v2886980, Lj3g3v2905120, Lj3g3v2921020, Lj3g3v2925240, Lj3g3v2989270, Lj3g3v2995820, Lj3g3v2995840, Lj3g3v2995880, Lj3g3v2995950, Lj3g3v3188360, Lj3g3v3188370, Lj3g3v3188570, Lj3g3v3189690, Lj3g3v3199790, Lj3g3v3241030, Lj3g3v3281690, Lj3g3v3312880,
Lj3g3v3338480, Lj3g3v3363470, Lj3g3v3375760, Lj3g3v3375900, Lj3g3v3475600, Lj3g3v3475610, Lj3g3v3476790, Lj3g3v3486830, Lj3g3v3513410, Lj3g3v3613650, Lj3g3v3613660, Lj3g3v3639470, Lj3g3v3678780, Lj3g3v3701240, Lj3g3v3752140, Lj3g3v3752180, Lj3g3v3752220, Lj4g3v0073480, Lj4g3v0098330, Lj4g3v0109470, Lj4g3v0200080, Lj4g3v0210340, Lj4g3v0227810, Lj4g3v0254290, Lj4g3v0279760,
Lj4g3v0331600, Lj4g3v0333650, Lj4g3v0336470, Lj4g3v0336600, Lj4g3v0338410, Lj4g3v0340810, Lj4g3v0341060, Lj4g3v0398300, Lj4g3v0412870, Lj4g3v0412900, Lj4g3v0450120, Lj4g3v0450290, Lj4g3v0451160, Lj4g3v0451250, Lj4g3v0462460, Lj4g3v0462590, Lj4g3v0462600, Lj4g3v0472940, Lj4g3v0473390, Lj4g3v0473560, Lj4g3v0473890, Lj4g3v0483900, Lj4g3v0484310, Lj4g3v0484660, Lj4g3v0484680,
Lj4g3v0484760, Lj4g3v0484810, Lj4g3v0484840, Lj4g3v0484860, Lj4g3v0484870, Lj4g3v0485070, Lj4g3v0485080, Lj4g3v0485150, Lj4g3v0485590, Lj4g3v0485660, Lj4g3v0496640, Lj4g3v0507990, Lj4g3v0510230, Lj4g3v0548760, Lj4g3v0573940, Lj4g3v0620200, Lj4g3v0633460, Lj4g3v0654130, Lj4g3v0654150, Lj4g3v0654840, Lj4g3v0668060, Lj4g3v0668290, Lj4g3v0668450, Lj4g3v0680900, Lj4g3v0683970,
Lj4g3v0683990, Lj4g3v0684210, Lj4g3v0684250, Lj4g3v0685420, Lj4g3v0706610, Lj4g3v0758020, Lj4g3v0758080, Lj4g3v0758340, Lj4g3v0805580, Lj4g3v0805600, Lj4g3v0816650, Lj4g3v0877670, Lj4g3v0880280, Lj4g3v0912450, Lj4g3v0975430, Lj4g3v0975470, Lj4g3v1034350, Lj4g3v1034360, Lj4g3v1037500, Lj4g3v1037740, Lj4g3v1072360, Lj4g3v1073550, Lj4g3v1073560, Lj4g3v1083930, Lj4g3v1089380,
Lj4g3v1090660, Lj4g3v1107420, Lj4g3v1107640, Lj4g3v1107660, Lj4g3v1107980, Lj4g3v1108230, Lj4g3v1108250, Lj4g3v1118420, Lj4g3v1140630, Lj4g3v1140640, Lj4g3v1151790, Lj4g3v1152970, Lj4g3v1152980, Lj4g3v1153010, Lj4g3v1201960, Lj4g3v1202150, Lj4g3v1202260, Lj4g3v1212340, Lj4g3v1217140, Lj4g3v1217150, Lj4g3v1217160, Lj4g3v1223690, Lj4g3v1236970, Lj4g3v1273550, Lj4g3v1273560,
Lj4g3v1287350, Lj4g3v1288430, Lj4g3v1315010, Lj4g3v1316100, Lj4g3v1316200, Lj4g3v1327580, Lj4g3v1329190, Lj4g3v1330160, Lj4g3v1331640, Lj4g3v1332700, Lj4g3v1333090, Lj4g3v1333390, Lj4g3v1334730, Lj4g3v1334830, Lj4g3v1334870, Lj4g3v1388400, Lj4g3v1388410, Lj4g3v1389060, Lj4g3v1389430, Lj4g3v1513600, Lj4g3v1539340, Lj4g3v1560520, Lj4g3v1561590, Lj4g3v1617900, Lj4g3v1632020,
Lj4g3v1632030, Lj4g3v1682020, Lj4g3v1685510, Lj4g3v1697590, Lj4g3v1721950, Lj4g3v1748290, Lj4g3v1771590, Lj4g3v1787040, Lj4g3v1800250, Lj4g3v1800260, Lj4g3v1833620, Lj4g3v1876860, Lj4g3v1880400, Lj4g3v1880410, Lj4g3v1880460, Lj4g3v1880490, Lj4g3v1880940, Lj4g3v1894860, Lj4g3v1896060, Lj4g3v1896180, Lj4g3v1896560, Lj4g3v1936580, Lj4g3v1972090, Lj4g3v2016180, Lj4g3v2016190,
Lj4g3v2016200, Lj4g3v2019310, Lj4g3v2023900, Lj4g3v2081420, Lj4g3v2093810, Lj4g3v2093870, Lj4g3v2121690, Lj4g3v2139960, Lj4g3v2140300, Lj4g3v2151430, Lj4g3v2172570, Lj4g3v2203580, Lj4g3v2215150, Lj4g3v2215490, Lj4g3v2225710, Lj4g3v2226730, Lj4g3v2263910, Lj4g3v2269780, Lj4g3v2282950, Lj4g3v2287060, Lj4g3v2293380, Lj4g3v2325820, Lj4g3v2376180, Lj4g3v2376190, Lj4g3v2400800,
Lj4g3v2400810, Lj4g3v2408470, Lj4g3v2412600, Lj4g3v2412620, Lj4g3v2412630, Lj4g3v2511730, Lj4g3v2513900, Lj4g3v2523910, Lj4g3v2580390, Lj4g3v2581400, Lj4g3v2604210, Lj4g3v2604370, Lj4g3v2641060, Lj4g3v2715930, Lj4g3v2717180, Lj4g3v2717190, Lj4g3v2731570.2, Lj4g3v2819900, Lj4g3v2820070, Lj4g3v2820140, Lj4g3v2823370, Lj4g3v2826850, Lj4g3v2834070, Lj4g3v2845120, Lj4g3v2882080,
Lj4g3v2916480, Lj4g3v2916520, Lj4g3v2975830, Lj4g3v2977950, Lj4g3v3002410, Lj4g3v3014510, Lj4g3v3058250, Lj4g3v3061530, Lj4g3v3093970, Lj4g3v3099430, Lj4g3v3099440, Lj4g3v3099450, Lj4g3v3111670, Lj4g3v3112880, Lj4g3v3113010, Lj4g3v3117370, Lj4g3v3127450, Lj5g3v0069830, Lj5g3v0080910, Lj5g3v0085090, Lj5g3v0085180, Lj5g3v0104700, Lj5g3v0105860, Lj5g3v0196950, Lj5g3v0243320,
Lj5g3v0265840, Lj5g3v0265850, Lj5g3v0290630, Lj5g3v0296100, Lj5g3v0308720, Lj5g3v0308880, Lj5g3v0308900, Lj5g3v0391460, Lj5g3v0402730, Lj5g3v0403750, Lj5g3v0405010, Lj5g3v0405020, Lj5g3v0433510, Lj5g3v0433740, Lj5g3v0471490, Lj5g3v0473570, Lj5g3v0473580, Lj5g3v0507990, Lj5g3v0508020, Lj5g3v0510750, Lj5g3v0510760, Lj5g3v0510810, Lj5g3v0511090, Lj5g3v0528870, Lj5g3v0539930,
Lj5g3v0539960, Lj5g3v0539980, Lj5g3v0586570, Lj5g3v0586620, Lj5g3v0614370, Lj5g3v0614860, Lj5g3v0615240, Lj5g3v0615450, Lj5g3v0615460, Lj5g3v0616270, Lj5g3v0641490, Lj5g3v0641520, Lj5g3v0659470, Lj5g3v0659810, Lj5g3v0702310, Lj5g3v0706430, Lj5g3v0706520, Lj5g3v0712270, Lj5g3v0712310, Lj5g3v0747250, Lj5g3v0769520, Lj5g3v0780780, Lj5g3v0817380, Lj5g3v0841280, Lj5g3v0841320,
Lj5g3v0844480, Lj5g3v0868250, Lj5g3v0868350, Lj5g3v0875630, Lj5g3v0875760, Lj5g3v0878230, Lj5g3v0878280, Lj5g3v0889470, Lj5g3v0889480, Lj5g3v0900650, Lj5g3v0920940, Lj5g3v0921140, Lj5g3v0931500, Lj5g3v0931580, Lj5g3v0942030, Lj5g3v0975830, Lj5g3v0976200, Lj5g3v0977300, Lj5g3v1003370, Lj5g3v1004290, Lj5g3v1014620, Lj5g3v1014670, Lj5g3v1014790, Lj5g3v1014910, Lj5g3v1014920,
Lj5g3v1014990, Lj5g3v1015320, Lj5g3v1062490, Lj5g3v1073660, Lj5g3v1073680, Lj5g3v1118370, Lj5g3v1118470, Lj5g3v1131820, Lj5g3v1135090, Lj5g3v1145190, Lj5g3v1170920, Lj5g3v1174240, Lj5g3v1187050, Lj5g3v1207900, Lj5g3v1207950, Lj5g3v1207960, Lj5g3v1208230, Lj5g3v1222610, Lj5g3v1261910, Lj5g3v1261920, Lj5g3v1264000, Lj5g3v1341920, Lj5g3v1341940, Lj5g3v1497860, Lj5g3v1497870,
Lj5g3v1497950, Lj5g3v1497970, Lj5g3v1498100, Lj5g3v1501480, Lj5g3v1529840, Lj5g3v1530040, Lj5g3v1533510, Lj5g3v1533550, Lj5g3v1535570, Lj5g3v1538670, Lj5g3v1538680, Lj5g3v1548840, Lj5g3v1548890, Lj5g3v1575170, Lj5g3v1605670, Lj5g3v1605680, Lj5g3v1605690, Lj5g3v1664170, Lj5g3v1670370, Lj5g3v1692560, Lj5g3v1696950, Lj5g3v1697670, Lj5g3v1697680, Lj5g3v1698910, Lj5g3v1722650,
Lj5g3v1723700, Lj5g3v1759370, Lj5g3v1774570, Lj5g3v1811390, Lj5g3v1849520, Lj5g3v1853240, Lj5g3v1853250, Lj5g3v1875240, Lj5g3v1903690, Lj5g3v1913940, Lj5g3v1949770, Lj5g3v1972330, Lj5g3v1999210, Lj5g3v1999220, Lj5g3v2013590, Lj5g3v2027100, Lj5g3v2029550, Lj5g3v2029580, Lj5g3v2029680, Lj5g3v2045030, Lj5g3v2045080, Lj5g3v2045190, Lj5g3v2045290, Lj5g3v2045500, Lj5g3v2045890,
Lj5g3v2045910, Lj5g3v2046070, Lj5g3v2063150, Lj5g3v2065200, Lj5g3v2088280, Lj5g3v2099720, Lj5g3v2110830, Lj5g3v2112240, Lj5g3v2112270, Lj5g3v2147200, Lj5g3v2166100, Lj5g3v2166110, Lj5g3v2166120, Lj5g3v2166260, Lj5g3v2215040, Lj5g3v2215050, Lj5g3v2220290, Lj5g3v2241080, Lj5g3v2258350, Lj5g3v2262800, Lj5g3v2277390, Lj5g3v2288500, Lj5g3v2288920, Lj5g3v2297910, Lj5g3v2297940,
Lj5g3v2298060, Lj5g3v2302870, Lj5g3v2302880, Lj5g3v2302930, Lj6g3v0000030, Lj6g3v0028770, Lj6g3v0057780, Lj6g3v0057910, Lj6g3v0098620, Lj6g3v0326220, Lj6g3v0326410, Lj6g3v0437200, Lj6g3v0437210, Lj6g3v0437290, Lj6g3v0437300, Lj6g3v0437370, Lj6g3v0463410, Lj6g3v0468520, Lj6g3v0508410, Lj6g3v0519470, Lj6g3v0575040, Lj6g3v0635310, Lj6g3v0647460, Lj6g3v0647580, Lj6g3v0657730,
Lj6g3v0657740, Lj6g3v0740020, Lj6g3v0753200, Lj6g3v0753250, Lj6g3v0773850, Lj6g3v0773860, Lj6g3v0778700, Lj6g3v0815560, Lj6g3v0857950, Lj6g3v0920330, Lj6g3v0920600, Lj6g3v0920870, Lj6g3v0923340, Lj6g3v0927310, Lj6g3v0927350, Lj6g3v0927840, Lj6g3v0933450, Lj6g3v0933460, Lj6g3v0936930, Lj6g3v0936940, Lj6g3v0984690, Lj6g3v1065670, Lj6g3v1065870, Lj6g3v1177220, Lj6g3v1177250,
Lj6g3v1177340, Lj6g3v1187540, Lj6g3v1187550, Lj6g3v1201210, Lj6g3v1201420, Lj6g3v1211760, Lj6g3v1259700, Lj6g3v1301880, Lj6g3v1314080, Lj6g3v1369700, Lj6g3v1392460, Lj6g3v1392610, Lj6g3v1450720, Lj6g3v1468240, Lj6g3v1503520, Lj6g3v1606070, Lj6g3v1629990, Lj6g3v1641150, Lj6g3v1691200, Lj6g3v1691320, Lj6g3v1692400, Lj6g3v1693510, Lj6g3v1706120, Lj6g3v1707180, Lj6g3v1753320,
Lj6g3v1753370, Lj6g3v1801980, Lj6g3v1825310, Lj6g3v1879990, Lj6g3v1915820, Lj6g3v1918180, Lj6g3v1919370, Lj6g3v1931430, Lj6g3v1931440, Lj6g3v1931760, Lj6g3v1931770, Lj6g3v1946220, Lj6g3v1946320, Lj6g3v1946380, Lj6g3v1946450, Lj6g3v1966770, Lj6g3v1966890, Lj6g3v1968080, Lj6g3v1969170, Lj6g3v1984450, Lj6g3v1984460, Lj6g3v1984470, Lj6g3v1995810, Lj6g3v1995850, Lj6g3v1995870,
Lj6g3v1996010, Lj6g3v2006020, Lj6g3v2006050, Lj6g3v2006290, Lj6g3v2019770, Lj6g3v2105740, Lj6g3v2116800, Lj6g3v2156540, Lj6g3v2156550, Lj6g3v2204800, Lj6g3v2222130, Lj6g3v2256770, Lj6g3v2274300, Lj6g3v2274980, Lj6g3v2275090, Lj6g3v2275110, Ljmitog3v0000480
